A KEGG organism pathway
Organism: Arcanobacterium hippocoleae (Prokaryotes > Bacteria > Actinomycetota > Arcanobacterium)
Projected from a reference pathway through KEGG orthologs, so not all of it need apply to this organism.
Only part of this genome's gene assignments is listed here.

[Genes]
- dnaN (RQN30_07675): DNA polymerase III subunit beta [K02338; EC 2.7.7.7]
- RQN30_00395: 3'-5' exonuclease [K02342; EC 2.7.7.7]
- xseA (RQN30_09530): exodeoxyribonuclease VII large subunit [K03601; EC 3.1.11.6]

The pathway described above: Mismatch repair - Arcanobacterium hippocoleae
KEGG pathway ahx03430
Class: Genetic Information Processing > Replication and repair
